# Mismatch repair - Mesobacillus subterraneus
KEGG pathway msut03430
Organism: Mesobacillus subterraneus (Prokaryotes > Bacteria > Bacilli > Mesobacillus)
Projected from a reference pathway through KEGG orthologs, so not all of it need apply to this organism.
Class: Genetic Information Processing > Replication and repair

DNA mismatch repair (MMR) is a highly conserved biological pathway that plays a key role in maintaining genomic stability. MMR corrects DNA mismatches generated during DNA replication, thereby preventing mutations from becoming permanent in dividing cells. MMR also suppresses homologous recombination and was recently shown to play a role in DNA damage signaling. Defects in MMR are associated with genome-wide instability, predisposition to certain types of cancer including HNPCC, resistance to certain chemotherapeutic agents, and abnormalities in meiosis and sterility in mammalian systems. The Escherichia coli MMR pathway has been extensively studied and is well characterized. In E. coli, the mismatch-activated MutS-MutL-ATP complex licenses MutH to incise the nearest unmethylated GATC sequence. UvrD and an exonuclease generate a gap. This gap is filled by pol III and DNA ligase. The GATC sites are then methylated by Dam. Several human MMR proteins have been identified based on their homology to E. coli MMR proteins. These include human homologs of MutS and MutL. Although E. coli MutS and MutL proteins are homodimers, human MutS and MutL homologs are heterodimers. The role of hemimethylated dGATC sites as a signal for strand discrimination is not conserved from E. coli to human. Human MMR is presumed to be nick-directed in vivo, and is thought to discriminate daughter and template strands using a strand-specific nick.

## Genes
- mutS (LC048_12395): DNA mismatch repair protein MutS [K03555]
- LC048_08120: endonuclease MutS2 [K07456]
- mutL (LC048_12390): DNA mismatch repair endonuclease MutL [K03572]
- helD (LC048_09625): RNA polymerase recycling motor HelD [K03657; EC 5.6.2.4]
- LC048_14900: UvrD-helicase domain-containing protein [K03657; EC 5.6.2.4]
- pcrA (LC048_21340): DNA helicase PcrA [K03657; EC 5.6.2.4]
- xseA (LC048_05645): exodeoxyribonuclease VII large subunit [K03601; EC 3.1.11.6]
- LC048_05650: exodeoxyribonuclease VII small subunit [K03602; EC 3.1.11.6]
- recJ (LC048_04610): single-stranded-DNA-specific exonuclease RecJ [K07462; EC 3.1.-.-]
- ssb (LC048_23140): single-stranded DNA-binding protein [K03111]
- dnaN (LC048_23035): DNA polymerase III subunit beta [K02338; EC 2.7.7.7]
- dnaX (LC048_22895): DNA polymerase III subunit gamma/tau [K02343; EC 2.7.7.7]
- holA (LC048_04945): DNA polymerase III subunit delta [K02340; EC 2.7.7.7]
- holB (LC048_22815): DNA polymerase III subunit delta' [K02341; EC 2.7.7.7]
- LC048_09770: exonuclease domain-containing protein [K02342; EC 2.7.7.7]
- LC048_17160: exonuclease domain-containing protein [K02342; EC 2.7.7.7]
- LC048_19580: exonuclease domain-containing protein [K02342; EC 2.7.7.7]
- ligA (LC048_21335): NAD-dependent DNA ligase LigA [K01972; EC 6.5.1.2]
